Organism: Oryzomonas japonica. Proteins placed by automatic annotation (unreviewed entries).

Sub-pathway: glycine from L-serine
Step 1 of 1: glycine hydroxymethyltransferase (EC 2.1.2.1). Genes: glyA (F6V25_05225, A0A7J4ZTP7)
  (6R)-5,10-methylene-5,6,7,8-tetrahydrofolate + glycine + H2O = (6S)-5,6,7,8-tetrahydrofolate + L-serine [RHEA:15481]

Pathway: glycine biosynthesis (amino-acid biosynthesis) in Oryzomonas japonica.
